MapMan bin: Carbohydrate metabolism > nucleotide sugar biosynthesis > UDP-D-glucuronic acid synthesis > myo-inositol oxidation pathway (MIOP)
Species: Galdieria sulphuraria
Database: MapMan bin assignment (Mercator4 X4, Ensembl Plants 39)
Identifier: 3.8.3.2
Parent bin: Carbohydrate metabolism > nucleotide sugar biosynthesis > UDP-D-glucuronic acid synthesis
Child terms with annotated genes: Carbohydrate metabolism > nucleotide sugar biosynthesis > UDP-D-glucuronic acid synthesis > myo-inositol oxidation pathway (MIOP) > myo-inositol-1-phosphate synthase (2); Carbohydrate metabolism > nucleotide sugar biosynthesis > UDP-D-glucuronic acid synthesis > myo-inositol oxidation pathway (MIOP) > myo-inositol-1-phosphate phosphatase (1); Carbohydrate metabolism > nucleotide sugar biosynthesis > UDP-D-glucuronic acid synthesis > myo-inositol oxidation pathway (MIOP) > D-glucuronic acid kinase (1)

Carbohydrate metabolism > nucleotide sugar biosynthesis > UDP-D-glucuronic acid synthesis > myo-inositol oxidation pathway (MIOP) > myo-inositol-1-phosphate synthase (2):
- Gasu_11420 (myo-inositol-1-phosphate synthase)
- Gasu_30560 (myo-inositol-1-phosphate synthase)

Carbohydrate metabolism > nucleotide sugar biosynthesis > UDP-D-glucuronic acid synthesis > myo-inositol oxidation pathway (MIOP) > myo-inositol-1-phosphate phosphatase (1):
- Gasu_55270 (myo-inositol-1(or 4)-monophosphatase)

Carbohydrate metabolism > nucleotide sugar biosynthesis > UDP-D-glucuronic acid synthesis > myo-inositol oxidation pathway (MIOP) > D-glucuronic acid kinase (1):
- Gasu_33990 (uncharacterized protein)
